Organism: Chenopodium quinoa
Source: MapMan bin assignment (PLAZA 5.0)

Genes assigned to this bin (4):
AUR62017160, AUR62035644, LOC110709420, LOC110729370

MapMan bin: Carbohydrate metabolism > sucrose metabolism > biosynthesis > cytosolic fructose-bisphosphate aldolase
Identifier: 3.1.2.2
Parent bin: Carbohydrate metabolism > sucrose metabolism > biosynthesis
